MapMan bin: Protein homeostasis > ubiquitin-proteasome system > N-degron pathways > Pro/N-degron pathway > GID ubiquitination complex > component RanBPM/GID1
Species: Manihot esculenta
Database: MapMan bin assignment (MapMan store resource 540)
Identifier: 19.2.1.3.1.1
Parent bin: Protein homeostasis > ubiquitin-proteasome system > N-degron pathways > Pro/N-degron pathway > GID ubiquitination complex

Genes assigned to this bin (2):
- LOC110609458 (ran-binding protein M homolog)
- LOC110606859 (ran-binding protein M homolog)
